Vibrio_splendidus_S51_bc46__testmultiplegenomes_RAST_fbamodel_SEED_model (TheMEMOLab/SalmonMicrobialGenomeAtlas_SMGA): Taurine and hypotaurine metabolism
Organism: Vibrio splendidus
3 reactions and 5 genes.
The model file names no subsystems; reactions are grouped by the subsystem or pathway that their identifiers have in BiGG, VMH, KEGG or MetaCyc, so a group may be only a fragment of its pathway.

1. ATP:acetate phosphotransferase, EC 2.7.2.1, 2.7.2.15
   ATP + Acetate <=> ADP + Acetylphosphate  (cytosol_0)
   Genes: Vibrio_splendidus_S51_bc46__testmultiplegenomes.RAST.CDS.2187 or Vibrio_splendidus_S51_bc46__testmultiplegenomes.RAST.CDS.4689

2. acetyl CoA phosphate acetyltransferase, EC 2.3.1.8
   Phosphate + Acetyl-CoA <=> CoA + Acetylphosphate  (cytosol_0)
   Genes: Vibrio_splendidus_S51_bc46__testmultiplegenomes.RAST.CDS.2188 or Vibrio_splendidus_S51_bc46__testmultiplegenomes.RAST.CDS.4593

3. acetyl phosphate sulfite S acetyltransferase acyl phosphate hydrolysing 2 oxoethyl forming, EC 2.3.3.15
   Phosphate + Sulfoacetaldehyde <=> Sulfite + Acetylphosphate  (cytosol_0)
   Genes: Vibrio_splendidus_S51_bc46__testmultiplegenomes.RAST.CDS.4597

Genes: Vibrio_splendidus_S51_bc46__testmultiplegenomes.RAST.CDS.2187, Vibrio_splendidus_S51_bc46__testmultiplegenomes.RAST.CDS.4689, Vibrio_splendidus_S51_bc46__testmultiplegenomes.RAST.CDS.2188, Vibrio_splendidus_S51_bc46__testmultiplegenomes.RAST.CDS.4593, Vibrio_splendidus_S51_bc46__testmultiplegenomes.RAST.CDS.4597